Organism: Prochlorococcus marinus str. MIT 9303. Proteins placed by automatic annotation (unreviewed entries).

Sub-pathway: (S)-malate from fumarate
Step 1 of 1: fumarate hydratase (EC 4.2.1.2). Genes: fumC (P9303_04621, A2C6V4)
  (S)-malate = fumarate + H2O [RHEA:12460]

Sub-pathway: isocitrate from oxaloacetate
Step 1 of 2: citrate synthase (unknown stereospecificity) (EC 2.3.3.16); citrate (Si)-synthase (EC 2.3.3.1). Genes: gltA (P9303_26921, A2CD62)
  oxaloacetate + acetyl-CoA + H2O = citrate + CoA + H(+) [RHEA:16845]
Step 2 of 2: aconitate hydratase (EC 4.2.1.3); 2-methylisocitrate dehydratase (EC 4.2.1.99). Genes: acnB (P9303_29981, A2CE18)
  citrate = D-threo-isocitrate [RHEA:10336]
  (2S,3R)-3-hydroxybutane-1,2,3-tricarboxylate = 2-methyl-cis-aconitate + H2O [RHEA:17941]

Pathway: tricarboxylic acid cycle (carbohydrate metabolism) in Prochlorococcus marinus str. MIT 9303.
